1-deoxy-D-xylulose 5-phosphate biosynthesis in Spiroplasma mirum ATCC 29335

Class: Metabolic intermediate biosynthesis. Proteins placed by automatic annotation (unreviewed entries).

Other members. Genes: P344_03115 (W0GLA5)
